Organism: Hymenobacter metallicola. Proteins placed by automatic annotation (unreviewed entries).

Sub-pathway: 7,8-diaminononanoate from 8-amino-7-oxononanoate (SAM route)
Step 1 of 1: adenosylmethionine--8-amino-7-oxononanoate transaminase (EC 2.6.1.62). Genes: bioA (E5K02_07350, A0A4Z0QKL1)
  (8S)-8-amino-7-oxononanoate + S-adenosyl-L-methionine = S-adenosyl-4-methylsulfanyl-2-oxobutanoate + (7R,8S)-7,8-diammoniononanoate [RHEA:16861]

Sub-pathway: biotin from 7,8-diaminononanoate
Step 1 of 2: dethiobiotin synthase (EC 6.3.3.3). Genes: bioD (E5K02_07345, A0A4Z0QJT4)
  (7R,8S)-7,8-diammoniononanoate + CO2 + ATP = (4R,5S)-dethiobiotin + ADP + phosphate + 3 H(+) [RHEA:15805]
  (7R,8S)-8-amino-7-(carboxyamino)nonanoate + ATP = (4R,5S)-dethiobiotin + ADP + phosphate + H(+) [RHEA:63684]
Step 2 of 2: biotin synthase (EC 2.8.1.6). Genes: bioB (E5K02_07330, A0A4Z0QGR4)
  (4R,5S)-dethiobiotin + (sulfur carrier)-SH + 2 reduced [2Fe-2S]-[ferredoxin] + 2 S-adenosyl-L-methionine = (sulfur carrier)-H + biotin + 2 5'-deoxyadenosine + 2 L-methionine + 2 oxidized [2Fe-2S]-[ferredoxin] [RHEA:22060]

Pathway: biotin biosynthesis (cofactor biosynthesis) in Hymenobacter metallicola.
